Organism: Acer truncatum
Source: MapMan bin assignment (PLAZA 5.0)

Genes assigned to this bin (3):
- Atru.chr1.2904
- Atru.chr13.605
- Atru.chr13.606

MapMan bin: Protein homeostasis > proteolysis > protease inhibitor activities > Serpin protease inhibitor
Identifier: 19.4.6.1
Parent bin: Protein homeostasis > proteolysis > protease inhibitor activities
